Tetrahydrofolate interconversion in Streptomyces azureus

Class: One-carbon metabolism. Proteins placed by automatic annotation (unreviewed entries).

Member: glycine hydroxymethyltransferase (EC 2.1.2.1). Genes: glyA (SAZU_0310, A0A0K8PCH9), glyA (SAZU_0899, A0A0K8PFI6), glyA (SAZU_2754, A0A0K8PJF1), glyA (SAZU_6780, A0A0K8PVM2)
  (6R)-5,10-methylene-5,6,7,8-tetrahydrofolate + glycine + H2O = (6S)-5,6,7,8-tetrahydrofolate + L-serine [RHEA:15481]
Member: methylenetetrahydrofolate reductase (NADH) (EC 1.5.1.54); methylenetetrahydrofolate reductase [NAD(P)H] (EC 1.5.1.20). Genes: SAZU_7107 (A0A0K8PWV4)
  (6S)-5-methyl-5,6,7,8-tetrahydrofolate + NAD(+) = (6R)-5,10-methylene-5,6,7,8-tetrahydrofolate + NADH + H(+) [RHEA:19821]
Member: methenyltetrahydrofolate cyclohydrolase (EC 3.5.4.9); methylenetetrahydrofolate dehydrogenase (NADP(+)) (EC 1.5.1.5). Genes: folD (SAZU_0309, A0A0K8PDW1), folD (SAZU_7211, A0A0K8PWZ1), folD (SAZU_7432, A0A0K8PXC9)
  (6R)-5,10-methenyltetrahydrofolate + H2O = (6R)-10-formyltetrahydrofolate + H(+) [RHEA:23700]
  (6R)-5,10-methylene-5,6,7,8-tetrahydrofolate + NADP(+) = (6R)-5,10-methenyltetrahydrofolate + NADPH [RHEA:22812]
